GDP-L-fucose biosynthesis via de novo pathway in Caballeronia terrestris

Class: Nucleotide-sugar biosynthesis. Proteins placed by automatic annotation (unreviewed entries).

Sub-pathway: GDP-L-fucose from GDP-alpha-D-mannose
Step 2 of 2: GDP-L-fucose synthase (EC 1.1.1.271). Genes: fcl (AWB67_02191, A0A158HWI1)
  GDP-beta-L-fucose + NADP(+) = GDP-4-dehydro-alpha-D-rhamnose + NADPH + H(+) [RHEA:18885]
